Purine metabolism - Paramicrobacterium chengjingii
KEGG pathway mchn00230
Organism: Paramicrobacterium chengjingii (Prokaryotes > Bacteria > Actinomycetota > Paramicrobacterium)
Projected from a reference pathway through KEGG orthologs, so not all of it need apply to this organism.
Class: Metabolism > Nucleotide metabolism

## De novo purine biosynthesis, PRPP + glutamine => IMP (module M00048, complete in this genome)
1) 5-Phospho-alpha-D-ribose 1-diphosphate + L-Glutamine => 5-Phosphoribosylamine. 5-Phosphoribosylamine + Diphosphate + L-Glutamate <=> L-Glutamine + 5-Phospho-alpha-D-ribose 1-diphosphate + H2O (R01072, EC 2.4.2.14). Catalysed by amidophosphoribosyltransferase: purF (HCR76_12815).
2) 5-Phosphoribosylamine => 5'-Phosphoribosylglycinamide. ATP + 5-Phosphoribosylamine + Glycine <=> ADP + Orthophosphate + 5'-Phosphoribosylglycinamide (R04144, EC 6.3.4.13). Catalysed by phosphoribosylamine---glycine ligase: purD (HCR76_12835).
3) 5'-Phosphoribosylglycinamide => 5'-Phosphoribosyl-N-formylglycinamide. 10-Formyltetrahydrofolate + 5'-Phosphoribosylglycinamide <=> Tetrahydrofolate + 5'-Phosphoribosyl-N-formylglycinamide (R04325, EC 2.1.2.2). Catalysed by phosphoribosylglycinamide formyltransferase 1: HCR76_00525, HCR76_03890.
4) 5'-Phosphoribosyl-N-formylglycinamide => 2-(Formamido)-N1-(5'-phosphoribosyl)acetamidine. ATP + 5'-Phosphoribosyl-N-formylglycinamide + L-Glutamine + H2O <=> ADP + Orthophosphate + 2-(Formamido)-N1-(5'-phosphoribosyl)acetamidine + L-Glutamate (R04463, EC 6.3.5.3). Catalysed by phosphoribosylformylglycinamidine synthase subunit PurS: purS (HCR76_12885); phosphoribosylformylglycinamidine synthase subunit PurQ / glutaminase: purQ (HCR76_12890); phosphoribosylformylglycinamidine synthase subunit PurL: purL (HCR76_12910).
5) 2-(Formamido)-N1-(5'-phosphoribosyl)acetamidine => Aminoimidazole ribotide. ATP + 2-(Formamido)-N1-(5'-phosphoribosyl)acetamidine <=> ADP + Orthophosphate + Aminoimidazole ribotide (R04208, EC 6.3.3.1). Catalysed by phosphoribosylformylglycinamidine cyclo-ligase: HCR76_12820.
6) Aminoimidazole ribotide => 5-Carboxyamino-1-(5-phospho-D-ribosyl)imidazole. ATP + Aminoimidazole ribotide + HCO3- <=> ADP + Orthophosphate + 5-Carboxyamino-1-(5-phospho-D-ribosyl)imidazole (R07404, EC 6.3.4.18). Catalysed by 5-(carboxyamino)imidazole ribonucleotide synthase: HCR76_04730.
7) 5-Carboxyamino-1-(5-phospho-D-ribosyl)imidazole <=> 1-(5-Phospho-D-ribosyl)-5-amino-4-imidazolecarboxylate (R07405, EC 5.4.99.18). Catalysed by 5-(carboxyamino)imidazole ribonucleotide mutase: purE (HCR76_04790).
8) 1-(5-Phospho-D-ribosyl)-5-amino-4-imidazolecarboxylate <=> 1-(5'-Phosphoribosyl)-5-amino-4-(N-succinocarboxamide)-imidazole. ATP + 1-(5-Phospho-D-ribosyl)-5-amino-4-imidazolecarboxylate + L-Aspartate <=> ADP + Orthophosphate + 1-(5'-Phosphoribosyl)-5-amino-4-(N-succinocarboxamide)-imidazole (R04591, EC 6.3.2.6). Catalysed by phosphoribosylaminoimidazole-succinocarboxamide synthase: HCR76_12850.
9) 1-(5'-Phosphoribosyl)-5-amino-4-(N-succinocarboxamide)-imidazole <=> 1-(5'-Phosphoribosyl)-5-amino-4-imidazolecarboxamide. 1-(5'-Phosphoribosyl)-5-amino-4-(N-succinocarboxamide)-imidazole <=> Fumarate + 1-(5'-Phosphoribosyl)-5-amino-4-imidazolecarboxamide (R04559, EC 4.3.2.2). Catalysed by adenylosuccinate lyase: purB (HCR76_13710).
10) 1-(5'-Phosphoribosyl)-5-amino-4-imidazolecarboxamide => 1-(5'-Phosphoribosyl)-5-formamido-4-imidazolecarboxamide. 10-Formyltetrahydrofolate + 1-(5'-Phosphoribosyl)-5-amino-4-imidazolecarboxamide <=> Tetrahydrofolate + 1-(5'-Phosphoribosyl)-5-formamido-4-imidazolecarboxamide (R04560, EC 2.1.2.3). Catalysed by phosphoribosylaminoimidazolecarboxamide formyltransferase / IMP cyclohydrolase: purH (HCR76_03895).
11) 1-(5'-Phosphoribosyl)-5-formamido-4-imidazolecarboxamide <=> IMP. IMP + H2O <=> 1-(5'-Phosphoribosyl)-5-formamido-4-imidazolecarboxamide (R01127, EC 3.5.4.10). Catalysed by phosphoribosylaminoimidazolecarboxamide formyltransferase / IMP cyclohydrolase: purH.

## Adenine ribonucleotide degradation, AMP => Urate (module M00958, complete in this genome)
1) AMP => IMP. Reaction R00181. No gene is listed for this step.
2) IMP => Inosine. IMP + H2O <=> Inosine + Orthophosphate (R01126, EC 3.1.3.5). Catalysed by 5'-nucleotidase: HCR76_12305; 5'-nucleotidase: HCR76_13090.
3) From the substrate of step 1: AMP => Adenosine. AMP + H2O <=> Adenosine + Orthophosphate (R00183, EC 3.1.3.5). Catalysed by 5'-nucleotidase: HCR76_12305; 5'-nucleotidase: HCR76_13090.
4) Adenosine => Inosine. Adenosine + H2O <=> Inosine + Ammonia (R01560, EC 3.5.4.4). Catalysed by adenosine deaminase: HCR76_04590.
5) Inosine <=> Hypoxanthine. Inosine + Orthophosphate <=> Hypoxanthine + alpha-D-Ribose 1-phosphate (R01863, EC 2.4.2.1). Catalysed by purine-nucleoside phosphorylase: HCR76_04630.
6) Hypoxanthine => Xanthine. Hypoxanthine + NAD+ + H2O <=> Xanthine + NADH + H+ (R01768, EC 1.17.1.4). Catalysed by xanthine dehydrogenase small subunit: HCR76_02975; xanthine dehydrogenase large subunit: xdhB (HCR76_02970).
7) Xanthine => Urate. Xanthine + NAD+ + H2O <=> Urate + NADH + H+ (R02103, EC 1.17.1.4). Catalysed by xanthine dehydrogenase small subunit: HCR76_02975; xanthine dehydrogenase large subunit: xdhB.

## Guanine ribonucleotide biosynthesis, IMP => GDP,GTP (module M00050, complete in this genome)
1) IMP => Xanthosine 5'-phosphate. IMP + NAD+ + H2O <=> Xanthosine 5'-phosphate + NADH + H+ (R01130, EC 1.1.1.205). Catalysed by IMP dehydrogenase: guaB (HCR76_03745), HCR76_03780.
2) Xanthosine 5'-phosphate => GMP. ATP + Xanthosine 5'-phosphate + Ammonia <=> AMP + Diphosphate + GMP (R01230, EC 6.3.5.2). Catalysed by GMP synthase (glutamine-hydrolysing): guaA (HCR76_03815). Alternatively: ATP + Xanthosine 5'-phosphate + L-Glutamine + H2O <=> AMP + Diphosphate + GMP + L-Glutamate (R01231, EC 6.3.5.2). Catalysed by GMP synthase (glutamine-hydrolysing): guaA.
3) GMP <=> GDP. ATP + GMP <=> ADP + GDP (R00332, EC 2.7.4.8). Catalysed by guanylate kinase: gmk (HCR76_08240).
4) GDP <=> GTP. ATP + GDP <=> ADP + GTP (R00330, EC 2.7.4.6). Catalysed by nucleoside-diphosphate kinase: ndk (HCR76_09065).

## Adenine ribonucleotide biosynthesis, IMP => ADP,ATP (module M00049, complete in this genome)
1) IMP => N6-(1,2-Dicarboxyethyl)-AMP. GTP + IMP + L-Aspartate <=> GDP + Orthophosphate + N6-(1,2-Dicarboxyethyl)-AMP (R01135, EC 6.3.4.4). Catalysed by adenylosuccinate synthase: HCR76_13025.
2) N6-(1,2-Dicarboxyethyl)-AMP => AMP. N6-(1,2-Dicarboxyethyl)-AMP <=> Fumarate + AMP (R01083, EC 4.3.2.2). Catalysed by adenylosuccinate lyase: purB.
3) AMP <=> ADP. ATP + AMP <=> 2 ADP (R00127, EC 2.7.4.3). Catalysed by adenylate kinase: HCR76_03495.
4) ADP <=> ATP. ATP + NDP <=> ADP + Nucleoside triphosphate (R00331, EC 2.7.4.6). Catalysed by nucleoside-diphosphate kinase: ndk.

## Deoxyribonucleotide biosynthesis, ADP/GDP/CDP/UDP => dATP/dGTP/dCTP/dUTP (module M00053, complete in this genome)
1) ADP => dADP. dADP + Thioredoxin disulfide + H2O <=> Thioredoxin + ADP (R02017, EC 1.17.4.1). Catalysed by ribonucleoside-diphosphate reductase alpha chain: nrdE (HCR76_10765); ribonucleoside-diphosphate reductase beta chain: nrdF (HCR76_10760).
2) dADP <=> dATP. ATP + dADP <=> ADP + dATP (R01137, EC 2.7.4.6). Catalysed by nucleoside-diphosphate kinase: ndk.
3) New starting compound: GDP => dGDP. dGDP + Thioredoxin disulfide + H2O <=> GDP + Thioredoxin (R02019, EC 1.17.4.1). Catalysed by ribonucleoside-diphosphate reductase alpha chain: nrdE; ribonucleoside-diphosphate reductase beta chain: nrdF.
4) dGDP <=> dGTP. ATP + dGDP <=> ADP + dGTP (R01857, EC 2.7.4.6). Catalysed by nucleoside-diphosphate kinase: ndk.
5) New starting compound: CDP => dCDP. dCDP + Thioredoxin disulfide + H2O <=> Thioredoxin + CDP (R02024, EC 1.17.4.1). Catalysed by ribonucleoside-diphosphate reductase alpha chain: nrdE; ribonucleoside-diphosphate reductase beta chain: nrdF.
6) dCDP => dCTP. ATP + dCDP <=> ADP + dCTP (R02326, EC 2.7.4.6). Catalysed by nucleoside-diphosphate kinase: ndk.
7) New starting compound: UDP => dUDP. dUDP + Thioredoxin disulfide + H2O <=> Thioredoxin + UDP (R02018, EC 1.17.4.1). Catalysed by ribonucleoside-diphosphate reductase alpha chain: nrdE; ribonucleoside-diphosphate reductase beta chain: nrdF.
8) dUDP => dUTP. ATP + dUDP <=> ADP + dUTP (R02331, EC 2.7.4.6). Catalysed by nucleoside-diphosphate kinase: ndk.

## Purine degradation, xanthine => urea (module M00546, partly present)
1) Xanthine => Urate. Reaction R02103 (HCR76_02975, xdhB), as in step 7 of module M00958.
2) Urate => 5-Hydroxyisourate. Urate + Oxygen + H2O <=> 5-Hydroxyisourate + Hydrogen peroxide (R02106, EC 1.7.3.3). Catalysed by urate oxidase: pucL (HCR76_11440).
3) 5-Hydroxyisourate => 5-Hydroxy-2-oxo-4-ureido-2,5-dihydro-1H-imidazole-5-carboxylate. 5-Hydroxyisourate + H2O <=> 5-Hydroxy-2-oxo-4-ureido-2,5-dihydro-1H-imidazole-5-carboxylate (R06601, EC 3.5.2.17). Catalysed by 5-hydroxyisourate hydrolase: uraH (HCR76_11445).
4) 5-Hydroxy-2-oxo-4-ureido-2,5-dihydro-1H-imidazole-5-carboxylate => (S)-Allantoin. 5-Hydroxy-2-oxo-4-ureido-2,5-dihydro-1H-imidazole-5-carboxylate <=> (S)-Allantoin + CO2 (R06604, EC 4.1.1.97). Catalysed by 2-oxo-4-hydroxy-4-carboxy-5-ureidoimidazoline decarboxylase: uraD (HCR76_11450).
5) (S)-Allantoin <=> Allantoate. (S)-Allantoin + H2O <=> Allantoate (R02425, EC 3.5.2.5). Catalysed by allantoinase: allB (HCR76_11360).
6) Allantoate <=> Urea. Reaction R02422. No gene is listed for this step.

## Guanine ribonucleotide degradation, GMP => Urate (module M00959, partly present)
1) GMP => Guanosine. GMP + H2O <=> Guanosine + Orthophosphate (R01227, EC 3.1.3.5). Catalysed by 5'-nucleotidase: HCR76_12305; 5'-nucleotidase: HCR76_13090.
2) Guanosine <=> Guanine. Guanosine + Orthophosphate <=> Guanine + alpha-D-Ribose 1-phosphate (R02147, EC 2.4.2.1). Catalysed by purine-nucleoside phosphorylase: HCR76_04630.
3) Guanine => Xanthine. Reaction R01676. No gene is listed for this step.
4) Xanthine => Urate. Reaction R02103 (HCR76_02975, xdhB), as in step 7 of module M00958.

## Further reactions
* D-Ribose 5-phosphate => 5-Phospho-alpha-D-ribose 1-diphosphate. ATP + D-Ribose 5-phosphate <=> AMP + 5-Phospho-alpha-D-ribose 1-diphosphate (R01049, EC 2.7.6.1). Catalysed by ribose-phosphate pyrophosphokinase: HCR76_05360.
* 1-(5'-Phosphoribosyl)-5-amino-4-imidazolecarboxamide <=> 5-Amino-4-imidazolecarboxyamide. 1-(5'-Phosphoribosyl)-5-amino-4-imidazolecarboxamide + Diphosphate <=> 5-Amino-4-imidazolecarboxyamide + 5-Phospho-alpha-D-ribose 1-diphosphate (R04378, EC 2.4.2.7). Catalysed by adenine phosphoribosyltransferase: HCR76_09875.
* Hypoxanthine => IMP. IMP + Diphosphate <=> Hypoxanthine + 5-Phospho-alpha-D-ribose 1-diphosphate (R01132, EC 2.4.2.8). Catalysed by hypoxanthine phosphoribosyltransferase: hpt (HCR76_12430).
* Adenine <=> Deoxyadenosine. Deoxyadenosine + Orthophosphate <=> Adenine + 2-Deoxy-D-ribose 1-phosphate (R02557, EC 2.4.2.1). Catalysed by purine-nucleoside phosphorylase: HCR76_04630.
* dAMP <=> dADP. ATP + dAMP <=> ADP + dADP (R01547, EC 2.7.4.3). Catalysed by adenylate kinase: HCR76_03495.
* dAMP <=> Deoxyadenosine. dAMP + H2O <=> Deoxyadenosine + Orthophosphate (R02088, EC 3.1.3.5). Catalysed by 5'-nucleotidase: HCR76_12305; 5'-nucleotidase: HCR76_13090.
* Deoxyadenosine => Deoxyinosine. Deoxyadenosine + H2O <=> Deoxyinosine + Ammonia (R02556, EC 3.5.4.4). Catalysed by adenosine deaminase: HCR76_04590.
* Deoxyinosine <=> Hypoxanthine. Deoxyinosine + Orthophosphate <=> Hypoxanthine + 2-Deoxy-D-ribose 1-phosphate (R02748, EC 2.4.2.1). Catalysed by purine-nucleoside phosphorylase: HCR76_04630.
* AMP <=> Adenine. AMP + Diphosphate <=> Adenine + 5-Phospho-alpha-D-ribose 1-diphosphate (R00190, EC 2.4.2.7). Catalysed by adenine phosphoribosyltransferase: HCR76_09875.
* Adenosine <=> Adenine. Adenosine + Orthophosphate <=> Adenine + alpha-D-Ribose 1-phosphate (R01561, EC 2.4.2.1). Catalysed by purine-nucleoside phosphorylase: HCR76_04630.
* Xanthine => Xanthosine 5'-phosphate. Xanthosine 5'-phosphate + Diphosphate <=> Xanthine + 5-Phospho-alpha-D-ribose 1-diphosphate (R02142, EC 2.4.2.8). Catalysed by hypoxanthine phosphoribosyltransferase: hpt.
* Xanthosine 5'-phosphate => Xanthosine. Xanthosine 5'-phosphate + H2O <=> Xanthosine + Orthophosphate (R02719, EC 3.1.3.5). Catalysed by 5'-nucleotidase: HCR76_12305; 5'-nucleotidase: HCR76_13090.
* Xanthosine <=> Xanthine. Xanthosine + Orthophosphate <=> Xanthine + alpha-D-Ribose 1-phosphate (R02297, EC 2.4.2.1). Catalysed by purine-nucleoside phosphorylase: HCR76_04630.
* (S)-Ureidoglycine => (S)-Ureidoglycolate. (S)-Ureidoglycine + H2O <=> (S)-Ureidoglycolate + Ammonia (R05554, EC 3.5.3.26). Catalysed by (S)-ureidoglycine aminohydrolase: HCR76_11400.
* ADP => P1,P4-Bis(5'-adenosyl)tetraphosphate. ADP + ATP <=> Orthophosphate + P1,P4-Bis(5'-adenosyl)tetraphosphate (R00126, EC 2.7.7.53). Catalysed by ATP adenylyltransferase: HCR76_08410.
* 3',5'-Cyclic AMP => AMP. 3',5'-Cyclic AMP + H2O <=> AMP (R00191, EC 3.1.4.53). Catalysed by 3',5'-cyclic-AMP phosphodiesterase: HCR76_17365, HCR76_14290.
* GMP => IMP. IMP + Ammonia + NADP+ <=> GMP + NADPH + H+ (R01134, EC 1.7.1.7). Catalysed by GMP reductase: HCR76_10540.
* Guanine => GMP. GMP + Diphosphate <=> Guanine + 5-Phospho-alpha-D-ribose 1-diphosphate (R01229, EC 2.4.2.8). Catalysed by hypoxanthine phosphoribosyltransferase: hpt.
* dGTP => dGMP. dGTP + H2O <=> dGMP + Diphosphate (R01855, EC 3.6.1.-). Catalysed by XTP/dITP diphosphohydrolase: rdgB (HCR76_06435).
* dGMP <=> Deoxyguanosine. dGMP + H2O <=> Deoxyguanosine + Orthophosphate (R01968, EC 3.1.3.5). Catalysed by 5'-nucleotidase: HCR76_12305; 5'-nucleotidase: HCR76_13090.
* dGMP <=> dGDP. ATP + dGMP <=> ADP + dGDP (R02090, EC 2.7.4.8). Catalysed by guanylate kinase: gmk.
* N6-Succino-2-amino-2'-deoxyadenylate => dZMP. N6-Succino-2-amino-2'-deoxyadenylate <=> dZMP + Fumarate (R12851, EC 4.3.2.2). Catalysed by adenylosuccinate lyase: purB.
* dZMP => dZDP. dZMP + ATP <=> dZDP + ADP (R12852, EC 2.7.4.8). Catalysed by guanylate kinase: gmk.
* dZDP => dZTP. dZDP + ATP <=> dZTP + ADP (R12853, EC 2.7.4.6). Catalysed by nucleoside-diphosphate kinase: ndk.
* Deoxyguanosine <=> Guanine. Deoxyguanosine + Orthophosphate <=> Guanine + 2-Deoxy-D-ribose 1-phosphate (R01969, EC 2.4.2.1). Catalysed by purine-nucleoside phosphorylase: HCR76_04630.
* dGTP => Deoxyguanosine. dGTP + H2O <=> Deoxyguanosine + Triphosphate (R01856, EC 3.1.5.1). Catalysed by dGTPase: HCR76_08785, dgt (HCR76_13975).
* GTP => Guanosine 3'-diphosphate 5'-triphosphate. ATP + GTP <=> AMP + Guanosine 3'-diphosphate 5'-triphosphate (R00429, EC 2.7.6.5). Catalysed by GTP diphosphokinase / guanosine-3',5'-bis(diphosphate) 3'-diphosphatase: HCR76_08360.
* Guanosine 3'-diphosphate 5'-triphosphate <=> Guanosine 3',5'-bis(diphosphate). Guanosine 3'-diphosphate 5'-triphosphate + H2O <=> Guanosine 3',5'-bis(diphosphate) + Orthophosphate (R03409, EC 3.6.1.11, 3.6.1.40). Catalysed by exopolyphosphatase / guanosine-5'-triphosphate,3'-diphosphate pyrophosphatase: HCR76_17320, HCR76_12320.
* Guanosine 3',5'-bis(diphosphate) <=> GDP. Guanosine 3',5'-bis(diphosphate) + H2O <=> GDP + Diphosphate (R00336, EC 3.1.7.2). Catalysed by GTP diphosphokinase / guanosine-3',5'-bis(diphosphate) 3'-diphosphatase: HCR76_08360.
* IDP <=> ITP. ATP + IDP <=> ADP + ITP (R00722, EC 2.7.4.6). Catalysed by nucleoside-diphosphate kinase: ndk.
* ITP => IMP. ITP + H2O <=> IMP + Diphosphate (R00720, EC 3.6.1.66). Catalysed by XTP/dITP diphosphohydrolase: rdgB.
* alpha-D-Ribose 1-phosphate <=> D-Ribose 5-phosphate (R01057, EC 5.4.2.2). Catalysed by phosphoglucomutase: HCR76_02345.
* XTP => Xanthosine 5'-phosphate. XTP + H2O <=> Xanthosine 5'-phosphate + Diphosphate (R02720, EC 3.6.1.66). Catalysed by XTP/dITP diphosphohydrolase: rdgB.
* dIDP <=> dITP. ATP + dIDP <=> ADP + dITP (R03530, EC 2.7.4.6). Catalysed by nucleoside-diphosphate kinase: ndk.
* dITP => 2'-Deoxyinosine 5'-phosphate. dITP + H2O <=> 2'-Deoxyinosine 5'-phosphate + Diphosphate (R03531, EC 3.6.1.66). Catalysed by XTP/dITP diphosphohydrolase: rdgB.
* Adenylyl sulfate => P1,P4-Bis(5'-adenosyl)tetraphosphate. Adenylyl sulfate + ATP <=> Sulfate + P1,P4-Bis(5'-adenosyl)tetraphosphate (R01618, EC 2.7.7.53). Catalysed by ATP adenylyltransferase: HCR76_08410.

## Modules complete in this genome
* De novo purine biosynthesis, PRPP + glutamine => IMP (M00048)
* Adenine ribonucleotide biosynthesis, IMP => ADP,ATP (M00049)
* Guanine ribonucleotide biosynthesis, IMP => GDP,GTP (M00050)
* Deoxyribonucleotide biosynthesis, ADP/GDP/CDP/UDP => dATP/dGTP/dCTP/dUTP (M00053)
* PRPP biosynthesis, ribose-5P => PRPP (M00005)
* Adenine ribonucleotide degradation, AMP => Urate (M00958)
